# Secondary metabolism > terpenoids > mevalonate pathway

Organism: Magnolia biondii
Source: MapMan bin assignment (PLAZA 5.0)

Secondary metabolism > terpenoids > mevalonate pathway > acetyl-CoA C-acyltransferase (1):
MBI14_g06714_MAGBIO

Secondary metabolism > terpenoids > mevalonate pathway > 3-hydroxy-3-methylglutaryl-CoA synthase (2):
- MBI04_g28568_MAGBIO
- MBI12_g42959_MAGBIO

Secondary metabolism > terpenoids > mevalonate pathway > 3-hydroxy-3-methylglutaryl-CoA reductase (2):
MBI01_g28407_MAGBIO, MBI04_g31213_MAGBIO

Secondary metabolism > terpenoids > mevalonate pathway > phosphomevalonate kinase (1):
MBI16_g31266_MAGBIO

Secondary metabolism > terpenoids > mevalonate pathway > mevalonate diphosphate decarboxylase (3):
- MBI16_g04457_MAGBIO
- MBI16_g39317_MAGBIO
- MBI17_g42676_MAGBIO

Secondary metabolism > terpenoids > mevalonate pathway > isopentenyl diphosphate isomerase (2):
- MBI07_g36332_MAGBIO
- MBI11_g44548_MAGBIO

Identifier: 9.1.1
Parent bin: Secondary metabolism > terpenoids
Child terms with annotated genes: Secondary metabolism > terpenoids > mevalonate pathway > acetyl-CoA C-acyltransferase (1); Secondary metabolism > terpenoids > mevalonate pathway > 3-hydroxy-3-methylglutaryl-CoA synthase (2); Secondary metabolism > terpenoids > mevalonate pathway > 3-hydroxy-3-methylglutaryl-CoA reductase (2); Secondary metabolism > terpenoids > mevalonate pathway > phosphomevalonate kinase (1); Secondary metabolism > terpenoids > mevalonate pathway > mevalonate diphosphate decarboxylase (3); Secondary metabolism > terpenoids > mevalonate pathway > isopentenyl diphosphate isomerase (2)
